# One carbon pool by folate - Gluconacetobacter diazotrophicus PA1 5 (Brazil)
KEGG pathway gdi00670
Organism: Gluconacetobacter diazotrophicus PA1 5 (Brazil) (Prokaryotes > Bacteria > Alphaproteobacteria > Gluconacetobacter)
Genes are placed on KEGG's reference pathway by orthology. The organism may not use every step.
Class: Metabolism > Metabolism of cofactors and vitamins

[C1-unit interconversion, prokaryotes (module M00140, partly present)]
1. Tetrahydrofolate <=> 5,10-Methylenetetrahydrofolate. 5,10-Methylenetetrahydrofolate + Glycine + H2O <=> Tetrahydrofolate + L-Serine (R00945, EC 2.1.2.1). Catalysed by glycine hydroxymethyltransferase: glyA (GDI3012).
2. 5,10-Methylenetetrahydrofolate <=> 5,10-Methenyltetrahydrofolate. 5,10-Methylenetetrahydrofolate + NADP+ <=> 5,10-Methenyltetrahydrofolate + NADPH (R01220, EC 1.5.1.5). Catalysed by methylenetetrahydrofolate dehydrogenase (NADP+) / methenyltetrahydrofolate cyclohydrolase: folD (GDI1305).
3. 5,10-Methenyltetrahydrofolate <=> 10-Formyltetrahydrofolate. 5,10-Methenyltetrahydrofolate + H2O <=> 10-Formyltetrahydrofolate + H+ (R01655, EC 3.5.4.9). Catalysed by methylenetetrahydrofolate dehydrogenase (NADP+) / methenyltetrahydrofolate cyclohydrolase: folD.
4. 10-Formyltetrahydrofolate <=> Tetrahydrofolate. Reaction R00943. No gene is listed for this step.

[Methionine degradation (module M00035, partly present)]
1. L-Methionine => S-Adenosyl-L-methionine. Orthophosphate + Diphosphate + S-Adenosyl-L-methionine <=> ATP + L-Methionine + H2O (R00177, EC 2.5.1.6). Catalysed by S-adenosylmethionine synthetase: metK (GDI1259).
2. S-Adenosyl-L-methionine => S-Adenosyl-L-homocysteine. S-Adenosyl-L-methionine + DNA cytosine <=> S-Adenosyl-L-homocysteine + 5-Methylcytosine in DNA (R04858, EC 2.1.1.37). Catalysed by DNA (cytosine-5)-methyltransferase 1: GDI3575, DdeI (GDI3776).
3. S-Adenosyl-L-homocysteine => L-Homocysteine. S-Adenosyl-L-homocysteine + H2O <=> Adenosine + L-Homocysteine (R00192, EC 3.13.2.1). Catalysed by adenosylhomocysteinase: ahcY (GDI1429).
4. L-Serine + L-Homocysteine => L-Cystathionine. Reaction R01290. No gene is listed for this step.

[Further reactions]
* 5-Methyltetrahydrofolate <=> Tetrahydrofolate. 5-Methyltetrahydrofolate + L-Homocysteine <=> Tetrahydrofolate + L-Methionine (R00946, EC 2.1.1.13). Catalysed by 5-methyltetrahydrofolate--homocysteine methyltransferase: metH (GDI3502).
* Tetrahydrofolate <=> 5,10-Methylenetetrahydrofolate. [Protein]-S8-aminomethyldihydrolipoyllysine + Tetrahydrofolate <=> Dihydrolipoylprotein + 5,10-Methylenetetrahydrofolate + Ammonia (R04125, EC 2.1.2.10). Catalysed by glycine cleavage system T protein (aminomethyltransferase): gcvT (GDI2317).
* 5,10-Methylenetetrahydrofolate <=> Tetrahydrofolate. 5,10-Methylenetetrahydrofolate + dUMP + NADPH + H+ <=> Tetrahydrofolate + dTMP + NADP+ (R06613, EC 2.1.1.148). Catalysed by thymidylate synthase (FAD): thyX (GDI0868).
* 5,10-Methylenetetrahydrofolate => 5-Methyltetrahydrofolate. 5-Methyltetrahydrofolate + NAD+ <=> 5,10-Methylenetetrahydrofolate + NADH + H+ (R07168, EC 1.5.1.54). Catalysed by methylenetetrahydrofolate reductase (NADH): metF (GDI2575).
* 5,10-Methenyltetrahydrofolate => Folinic acid. Folinic acid <=> 5,10-Methenyltetrahydrofolate + H2O (R02300, EC 2.1.2.10). Catalysed by glycine cleavage system T protein (aminomethyltransferase): gcvT.
* Folinic acid => 5,10-Methenyltetrahydrofolate. ATP + Folinic acid + H+ <=> ADP + Orthophosphate + 5,10-Methenyltetrahydrofolate (R02301, EC 6.3.3.2). Catalysed by 5-formyltetrahydrofolate cyclo-ligase: GDI0516.
* 5,10-Methenyltetrahydrofolate => Tetrahydrofolate. 5'-Phosphoribosylglycinamide + 5,10-Methenyltetrahydrofolate + H2O <=> 5'-Phosphoribosyl-N-formylglycinamide + Tetrahydrofolate (R04326, EC 2.1.2.2). Catalysed by phosphoribosylglycinamide formyltransferase 1: GDI2013.
* 10-Formyltetrahydrofolate => Tetrahydrofolate. 10-Formyltetrahydrofolate + H2O <=> Formate + Tetrahydrofolate (R00944, EC 3.5.1.10). Catalysed by formyltetrahydrofolate deformylase: GDI1169.
* 10-Formyltetrahydrofolate <=> Tetrahydrofolate. 10-Formyltetrahydrofolate + 5'-Phosphoribosylglycinamide <=> Tetrahydrofolate + 5'-Phosphoribosyl-N-formylglycinamide (R04325, EC 2.1.2.2). Catalysed by phosphoribosylglycinamide formyltransferase 1: GDI2013.
* 10-Formyltetrahydrofolate <=> Tetrahydrofolate. 10-Formyltetrahydrofolate + 1-(5'-Phosphoribosyl)-5-amino-4-imidazolecarboxamide <=> Tetrahydrofolate + 1-(5'-Phosphoribosyl)-5-formamido-4-imidazolecarboxamide (R04560, EC 2.1.2.3). Catalysed by phosphoribosylaminoimidazolecarboxamide formyltransferase / IMP cyclohydrolase: purH (GDI1183).

[Other genes on the map]
* gcvP (GDI2315): Glycine dehydrogenase [K00281; EC 1.4.4.2]
* sucC (GDI1418): 2-oxoglutarate dehydrogenase E3 component [K00382; EC 1.8.1.4]
* lpdA (GDI1942): putative dihydrolipoyl dehydrogenase [K00382; EC 1.8.1.4]
* gcvH (GDI2316): Glycine cleavage system H protein [K02437]

[Modules complete in this genome]
* Glycine cleavage system (M00621)
